Pathway: Naphthalene degradation - Arthrobacter gengyunqii
KEGG pathway ageg00626
Organism: Arthrobacter gengyunqii (Prokaryotes > Bacteria > Actinomycetota > Arthrobacter)
Derived from the reference map by orthology, which does not show that the pathway is active here.
Class: Metabolism > Xenobiotics biodegradation and metabolism

Reactions
1-Hydroxymethylnaphthalene => 1-Naphthaldehyde. 1-Hydroxymethylnaphthalene + NAD+ <=> 1-Naphthaldehyde + NADH + H+ (R06917, EC 1.1.1.1). Catalysed by alcohol dehydrogenase, propanol-preferring: adhP (MUG94_14295), MUG94_15510.
(2-Naphthyl)methanol => 2-Naphthaldehyde. (2-Naphthyl)methanol + NAD+ <=> 2-Naphthaldehyde + NADH + H+ (R06927, EC 1.1.1.1). Catalysed by alcohol dehydrogenase, propanol-preferring: adhP, MUG94_15510.
